Organism: Sphingomonas endophytica. Proteins placed by automatic annotation (unreviewed entries).

Sub-pathway: L-glutamate from L-proline
Step 2 of 2: L-glutamate gamma-semialdehyde dehydrogenase (EC 1.2.1.88); proline dehydrogenase (EC 1.5.5.2). Genes: NS334_11735 (A0A147I0A9)
  L-glutamate 5-semialdehyde + NAD(+) + H2O = L-glutamate + NADH + 2 H(+) [RHEA:30235]
  L-proline + a quinone = (S)-1-pyrroline-5-carboxylate + a quinol + H(+) [RHEA:23784]

Pathway: L-proline degradation into L-glutamate (amino-acid degradation) in Sphingomonas endophytica.
